CO2 fixation into oxaloacetate (anaplerotic)

Organism: Corchorus capsularis
Source: CcapsularisCyc enzyme list, placed on PMN pathways by enzyme name (computationally predicted pathway/genome database)

Identifier: PWYQT-4429
Synonyms: CO2 fixation into oxaloacetic acid (anaplerotic)
Pathway class: CO2 Fixation
Evidence in the reference record: experimental
References: PMID 12913167

Summary (from the reference record of this pathway):
This anapleurotic pathway replenishes the intermediates of the TCA cycle II (plants and fungi). Whereas in the leaves of C4 and CAM plants, the phosphoenolpyruvate carboxylase catalyzes the primary fixation of atmospheric CO2, in most non-photosynthetic tissues and in the leaves of C3 plants, it is the major anapleurotic enzyme for the replenishement of intermediates of the TCA cycle via oxaloacetate. A number of genes have been identified in Arabidopsis thaliana that are predicted to encore phosphoenolpyruvate carboxylases [PMID 16283377]. However, to date, none of their gene products have been confirmed to catalyze the predicted activity.

Reactions in order:
1. CO2 + H2O <=> hydrogen carbonate + H+ (EC 4.2.1.1; RXN0-5224)
   enzyme: carbonic anhydrase, encoded by CCACVL1_30291, CCACVL1_12403, CCACVL1_12404, CCACVL1_10332, CCACVL1_20540, CCACVL1_02188, CCACVL1_12013, CCACVL1_12190, CCACVL1_25043, CCACVL1_14559, CCACVL1_30002, CCACVL1_30004
2. phosphoenolpyruvate + hydrogen carbonate => phosphate + oxaloacetate (EC 4.1.1.31; PEPCARBOX-RXN)
   enzyme: phosphoenolpyruvate carboxylase, encoded by CCACVL1_07490, CCACVL1_19678, CCACVL1_16467, CCACVL1_19677

Genes (16): CCACVL1_30291, CCACVL1_12403, CCACVL1_12404, CCACVL1_10332, CCACVL1_20540, CCACVL1_02188, CCACVL1_12013, CCACVL1_12190, CCACVL1_25043, CCACVL1_14559, CCACVL1_30002, CCACVL1_30004, CCACVL1_07490, CCACVL1_19678, CCACVL1_16467, CCACVL1_19677
